Cofactor biosyntheses

Organism: Nymphaea colorata
Source: Plant Reactome R-NCO-2867929

Inferred computationally, by protein orthology, from the curated rice pathway; names of forms and residue numbers follow that pathway's proteins.

Part of: Metabolism and regulation
Child pathways:
- Ascorbate biosynthesis
- Biotin biosynthesis II
- Chlorophyll a biosynthesis I
- Chlorophyll a biosynthesis II
- Chlorophyll cycle
- Flavin biosynthesis
- Folate polyglutamylation I
- Folate polyglutamylation II
- Gamma-glutamyl cycle
- Glutathione biosynthesis
- Glutathione redox reactions I
- Glutathione redox reactions II
- Methylerythritol phosphate pathway
- NAD biosynthesis I (from aspartate)
- Pantothenate and coenzyme A biosynthesis III
- Pantothenate biosynthesis I
- Pantothenate biosynthesis II
- Pantothenate biosynthesis III
- Phylloquinone biosynthesis
- Pyridoxal 5'-phosphate biosynthesis
- Pyridoxal 5'-phosphate salvage pathway
- Pyridoxamine anabolism
- Tetrahydrofolate biosynthesis I
- Tetrahydrofolate biosynthesis II
- Tetrapyrrole biosynthesis I
- Thiamine biosynthesis
- Vitamin E biosynthesis

Members (sub-pathways included) (84): NC10G0145010, NC10G0163590, NC10G0163680, NC10G0165300, NC10G0233580, NC11G0015820, NC11G0016350, NC11G0118170, NC11G0119960, NC11G0119990, NC11G0120700, NC11G0123960, NC11G0124090, NC11G0244520, NC11G0302380, NC12G0093500, NC12G0093690, NC12G0094310, NC12G0186720, NC12G0186770, NC12G0187830, NC12G0245330, NC12G0249050, NC12G0249510, NC14G0011180, NC14G0013700, NC14G0174340, NC1G0089880, NC1G0179020, NC1G0181170, NC1G0182510, NC2G0001200, NC2G0009030, NC2G0010130, NC2G0054130, NC2G0287900, NC2G0294090, NC3G0197050, NC3G0197070, NC3G0204930, NC3G0204980, NC3G0208550, NC3G0221460, NC3G0225110, NC3G0228110, NC3G0228610, NC4G0011620, NC4G0011660, NC4G0019390, NC4G0021150, NC4G0052720, NC4G0150960, NC4G0239280, NC5G0049190, NC5G0049250, NC5G0050910, NC5G0161860, NC5G0194120, NC5G0263550, NC6G0040400, NC6G0041560, NC6G0155460, NC6G0254300, NC6G0255820, NC6G0258640, NC7G0235820, NC7G0236260, NC7G0236280, NC7G0292000, NC7G0292660, NC8G0125500, NC8G0220010, NC8G0271120, NC9G0092430, NC9G0146450, NC9G0147680, NC9G0147830, NC9G0168660, NC9G0169770, NC9G0170230, NC9G0172250, NC9G0173610, NC9G0273480, NC9G0275390